L-homocysteine biosynthesis in Streptosporangium roseum DSM 43021

Class: Amino-acid biosynthesis. Proteins placed by automatic annotation (unreviewed entries).

Sub-pathway: L-homocysteine from S-adenosyl-L-homocysteine
Step 1 of 1: adenosylhomocysteinase (EC 3.13.2.1). Genes: ahcY (Sros_1392, D2BEM4), ahcY (Sros_1393, D2BEM5)
  S-adenosyl-L-homocysteine + H2O = L-homocysteine + adenosine [RHEA:21708]
